Chromatin organisation > post-translational histone modification > histone lysine methylation > class-I histone methyltransferase activities > PRC2 histone methylation complex > VRN/FIS/EMF core subcomplexes > component EMF2/VRN2/FIS2
Solanum lycopersicum, MapMan bin assignment (PLAZA 5.0)

Identifier: 12.3.3.2.1.1.3
Parent bin: Chromatin organisation > post-translational histone modification > histone lysine methylation > class-I histone methyltransferase activities > PRC2 histone methylation complex > VRN/FIS/EMF core subcomplexes

Genes assigned to this bin (1):
- EMF2 (polycomb group protein EMBRYONIC FLOWER 2)
